A KEGG organism pathway
Organism: Thermogutta terrifontis (Prokaryotes > Bacteria > Planctomycetota > Thermogutta)
Projected from a reference pathway through KEGG orthologs, so not all of it need apply to this organism.

## Reactions
* Squalene <=> Diploptene (R07322, EC 5.4.99.17). Catalysed by squalene-hopene/tetraprenyl-beta-curcumene cyclase: THTE_1935, THTE_2306, THTE_3916.
* Squalene => Diplopterol. Squalene + H2O <=> Diplopterol (R07323, EC 4.2.1.129). Catalysed by squalene-hopene/tetraprenyl-beta-curcumene cyclase: THTE_1935, THTE_2306, THTE_3916.

This pathway is Sesquiterpenoid and triterpenoid biosynthesis - Thermogutta terrifontis.
KEGG pathway ttf00909
Class: Metabolism > Metabolism of terpenoids and polyketides
